Transferases: transferring aldehyde or ketonic groups (EC 2.2) in the metabolic network seed_Seed99287_1 of Salmonella typhimurium (strain LT2 / SGSC1412 / ATCC 700720)

- 2-succinyl-5-enolpyruvyl-6-hydroxy-3-cyclohexene-1-carboxylate synthase (rxn11702): 2-oxoglutarate + H(+) + isochorismate => CO2 + 5-enolpyruvoyl-6-hydroxy-2-succinyl-cyclohex-3-ene-1-carboxylate [cytoplasm]. Genes: peg.2232. EC 2.2.1.9
- (S)-2-Aceto-2-hydroxybutanoate pyruvate-lyase (carboxylating) (rxn03194): 2-oxobutanoate + 2-(1-hydroxyethyl)thiamine diphosphate <=> thiamine diphosphate + (S)-2-ethyl-2-hydroxy-3-oxobutanoate [cytoplasm]. Genes: (peg.114 and peg.115) or (peg.3669 and peg.3670) or (peg.3766 and peg.3767). EC 2.2.1.6
- Sedoheptulose-7-phosphate:D-glyceraldehyde-3-phosphate glycolaldehyde transferase (rxn01200): alpha-D-ribofuranose 5-phosphate + D-xylulose 5-phosphate <=> D-glyceraldehyde 3-phosphate + 2 H(+) + D-sedoheptulose 7-phosphate [cytoplasm]. Genes: peg.2390 or (peg.2263 and peg.2264) or peg.2969. EC 2.2.1.1
- 2-Acetolactate pyruvate-lyase (carboxylating) (rxn02185): (2S)-2-acetolactate + thiamine diphosphate <=> 2-(1-hydroxyethyl)thiamine diphosphate + pyruvate [cytoplasm]. Genes: (peg.114 and peg.115) or (peg.3669 and peg.3670) or (peg.3766 and peg.3767). EC 2.2.1.6
- D-Fructose 6-phosphate:D-glyceraldehyde-3-phosphate glycolaldehyde transferase (rxn00785): beta-D-fructose 6-phosphate + D-glyceraldehyde 3-phosphate <=> D-xylulose 5-phosphate + D-erythrose 4-phosphate [cytoplasm]. Genes: peg.2390 or (peg.2263 and peg.2264) or peg.2969. EC 2.2.1.1
- sedoheptulose-7-phosphate:D-glyceraldehyde-3-phosphate glyceronetransferase (rxn01333): beta-D-fructose 6-phosphate + D-erythrose 4-phosphate <=> D-glyceraldehyde 3-phosphate + D-sedoheptulose 7-phosphate [cytoplasm]. Genes: peg.7 or peg.3963 or peg.2389. EC 2.2.1.2
- 1-Deoxy-D-xylulose-5-phosphate pyruvate-lyase (carboxylating) (rxn03909): D-glyceraldehyde 3-phosphate + H(+) + pyruvate => CO2 + 1-deoxy-D-xylulose 5-phosphate [cytoplasm]. Genes: peg.407. EC 2.2.1.7
